# Purine metabolism - Gloeocapsa sp. PCC 7428
KEGG pathway glp00230
Organism: Gloeocapsa sp. PCC 7428 (Prokaryotes > Bacteria > Cyanobacteriota > Gloeocapsa)
Genes are placed on KEGG's reference pathway by orthology. The organism may not use every step.
Class: Metabolism > Nucleotide metabolism

De novo purine biosynthesis, PRPP + glutamine => IMP (module M00048, complete in this genome):
Step 1: 5-Phospho-alpha-D-ribose 1-diphosphate + L-Glutamine => 5-Phosphoribosylamine. 5-Phosphoribosylamine + Diphosphate + L-Glutamate <=> L-Glutamine + 5-Phospho-alpha-D-ribose 1-diphosphate + H2O (R01072, EC 2.4.2.14). Catalysed by amidophosphoribosyltransferase: Glo7428_1814.
Step 2: 5-Phosphoribosylamine => 5'-Phosphoribosylglycinamide. ATP + 5-Phosphoribosylamine + Glycine <=> ADP + Orthophosphate + 5'-Phosphoribosylglycinamide (R04144, EC 6.3.4.13). Catalysed by phosphoribosylamine---glycine ligase: Glo7428_1160.
Step 3: 5'-Phosphoribosylglycinamide => 5'-Phosphoribosyl-N-formylglycinamide. 10-Formyltetrahydrofolate + 5'-Phosphoribosylglycinamide <=> Tetrahydrofolate + 5'-Phosphoribosyl-N-formylglycinamide (R04325, EC 2.1.2.2). Catalysed by phosphoribosylglycinamide formyltransferase 1: Glo7428_4058. Alternatively: Formate + ATP + 5'-Phosphoribosylglycinamide <=> ADP + Orthophosphate + 5'-Phosphoribosyl-N-formylglycinamide (R06974, EC 6.3.1.21). Catalysed by phosphoribosylglycinamide formyltransferase 2: Glo7428_1037.
Step 4: 5'-Phosphoribosyl-N-formylglycinamide => 2-(Formamido)-N1-(5'-phosphoribosyl)acetamidine. ATP + 5'-Phosphoribosyl-N-formylglycinamide + L-Glutamine + H2O <=> ADP + Orthophosphate + 2-(Formamido)-N1-(5'-phosphoribosyl)acetamidine + L-Glutamate (R04463, EC 6.3.5.3). Catalysed by phosphoribosylformylglycinamidine synthase subunit PurS: Glo7428_2004; phosphoribosylformylglycinamidine synthase subunit PurQ / glutaminase: Glo7428_2005; phosphoribosylformylglycinamidine synthase subunit PurL: Glo7428_1815.
Step 5: 2-(Formamido)-N1-(5'-phosphoribosyl)acetamidine => Aminoimidazole ribotide. ATP + 2-(Formamido)-N1-(5'-phosphoribosyl)acetamidine <=> ADP + Orthophosphate + Aminoimidazole ribotide (R04208, EC 6.3.3.1). Catalysed by phosphoribosylformylglycinamidine cyclo-ligase: Glo7428_1573.
Step 6: Aminoimidazole ribotide => 5-Carboxyamino-1-(5-phospho-D-ribosyl)imidazole. ATP + Aminoimidazole ribotide + HCO3- <=> ADP + Orthophosphate + 5-Carboxyamino-1-(5-phospho-D-ribosyl)imidazole (R07404, EC 6.3.4.18). Catalysed by 5-(carboxyamino)imidazole ribonucleotide synthase: Glo7428_0102.
Step 7: 5-Carboxyamino-1-(5-phospho-D-ribosyl)imidazole <=> 1-(5-Phospho-D-ribosyl)-5-amino-4-imidazolecarboxylate (R07405, EC 5.4.99.18). Catalysed by 5-(carboxyamino)imidazole ribonucleotide mutase: Glo7428_3897.
Step 8: 1-(5-Phospho-D-ribosyl)-5-amino-4-imidazolecarboxylate <=> 1-(5'-Phosphoribosyl)-5-amino-4-(N-succinocarboxamide)-imidazole. ATP + 1-(5-Phospho-D-ribosyl)-5-amino-4-imidazolecarboxylate + L-Aspartate <=> ADP + Orthophosphate + 1-(5'-Phosphoribosyl)-5-amino-4-(N-succinocarboxamide)-imidazole (R04591, EC 6.3.2.6). Catalysed by phosphoribosylaminoimidazole-succinocarboxamide synthase: Glo7428_2549.
Step 9: 1-(5'-Phosphoribosyl)-5-amino-4-(N-succinocarboxamide)-imidazole <=> 1-(5'-Phosphoribosyl)-5-amino-4-imidazolecarboxamide. 1-(5'-Phosphoribosyl)-5-amino-4-(N-succinocarboxamide)-imidazole <=> Fumarate + 1-(5'-Phosphoribosyl)-5-amino-4-imidazolecarboxamide (R04559, EC 4.3.2.2). Catalysed by adenylosuccinate lyase: Glo7428_0534.
Step 10: 1-(5'-Phosphoribosyl)-5-amino-4-imidazolecarboxamide => 1-(5'-Phosphoribosyl)-5-formamido-4-imidazolecarboxamide. 10-Formyltetrahydrofolate + 1-(5'-Phosphoribosyl)-5-amino-4-imidazolecarboxamide <=> Tetrahydrofolate + 1-(5'-Phosphoribosyl)-5-formamido-4-imidazolecarboxamide (R04560, EC 2.1.2.3). Catalysed by phosphoribosylaminoimidazolecarboxamide formyltransferase / IMP cyclohydrolase: IMP cyclohydrolase (Glo7428_4673).
Step 11: 1-(5'-Phosphoribosyl)-5-formamido-4-imidazolecarboxamide <=> IMP. IMP + H2O <=> 1-(5'-Phosphoribosyl)-5-formamido-4-imidazolecarboxamide (R01127, EC 3.5.4.10). Catalysed by phosphoribosylaminoimidazolecarboxamide formyltransferase / IMP cyclohydrolase: IMP cyclohydrolase.

Guanine ribonucleotide biosynthesis, IMP => GDP,GTP (module M00050, complete in this genome):
Step 1: IMP => Xanthosine 5'-phosphate. IMP + NAD+ + H2O <=> Xanthosine 5'-phosphate + NADH + H+ (R01130, EC 1.1.1.205). Catalysed by IMP dehydrogenase: Glo7428_0366.
Step 2: Xanthosine 5'-phosphate => GMP. ATP + Xanthosine 5'-phosphate + Ammonia <=> AMP + Diphosphate + GMP (R01230, EC 6.3.5.2). Catalysed by GMP synthase (glutamine-hydrolysing): Glo7428_0745. Alternatively: ATP + Xanthosine 5'-phosphate + L-Glutamine + H2O <=> AMP + Diphosphate + GMP + L-Glutamate (R01231, EC 6.3.5.2). Catalysed by GMP synthase (glutamine-hydrolysing): Glo7428_0745.
Step 3: GMP <=> GDP. ATP + GMP <=> ADP + GDP (R00332, EC 2.7.4.8). Catalysed by guanylate kinase: Glo7428_2571.
Step 4: GDP <=> GTP. ATP + GDP <=> ADP + GTP (R00330, EC 2.7.4.6). Catalysed by nucleoside-diphosphate kinase: Glo7428_0377.

Adenine ribonucleotide biosynthesis, IMP => ADP,ATP (module M00049, complete in this genome):
Step 1: IMP => N6-(1,2-Dicarboxyethyl)-AMP. GTP + IMP + L-Aspartate <=> GDP + Orthophosphate + N6-(1,2-Dicarboxyethyl)-AMP (R01135, EC 6.3.4.4). Catalysed by adenylosuccinate synthase: Glo7428_3173.
Step 2: N6-(1,2-Dicarboxyethyl)-AMP => AMP. N6-(1,2-Dicarboxyethyl)-AMP <=> Fumarate + AMP (R01083, EC 4.3.2.2). Catalysed by adenylosuccinate lyase: Glo7428_0534.
Step 3: AMP <=> ADP. ATP + AMP <=> 2 ADP (R00127, EC 2.7.4.3). Catalysed by adenylate kinase: Glo7428_0969.
Step 4: ADP <=> ATP. ATP + NDP <=> ADP + Nucleoside triphosphate (R00331, EC 2.7.4.6). Catalysed by nucleoside-diphosphate kinase: Glo7428_0377.

Purine degradation, xanthine => urea (module M00546, partly present):
Step 1: Xanthine => Urate. Reaction R02103 or R02107. No gene is listed for this step.
Step 2: Urate => 5-Hydroxyisourate. Urate + NADH + H+ + Oxygen <=> 5-Hydroxyisourate + NAD+ + H2O (R09514, EC 1.14.13.113). Catalysed by FAD-dependent urate hydroxylase: Glo7428_4733.
Step 3: 5-Hydroxyisourate => 5-Hydroxy-2-oxo-4-ureido-2,5-dihydro-1H-imidazole-5-carboxylate. 5-Hydroxyisourate + H2O <=> 5-Hydroxy-2-oxo-4-ureido-2,5-dihydro-1H-imidazole-5-carboxylate (R06601, EC 3.5.2.17). Catalysed by 5-hydroxyisourate hydrolase: Glo7428_4240, Glo7428_4735.
Step 4: 5-Hydroxy-2-oxo-4-ureido-2,5-dihydro-1H-imidazole-5-carboxylate => (S)-Allantoin. 5-Hydroxy-2-oxo-4-ureido-2,5-dihydro-1H-imidazole-5-carboxylate <=> (S)-Allantoin + CO2 (R06604, EC 4.1.1.97). Catalysed by 2-oxo-4-hydroxy-4-carboxy-5-ureidoimidazoline decarboxylase: Glo7428_3577.
Step 5: (S)-Allantoin <=> Allantoate. (S)-Allantoin + H2O <=> Allantoate (R02425, EC 3.5.2.5). Catalysed by allantoinase: Glo7428_2583.
Step 6: Allantoate <=> Urea. Reaction R02422. No gene is listed for this step.

Adenine ribonucleotide degradation, AMP => Urate (module M00958, partly present):
Step 1: AMP => IMP. Reaction R00181. No gene is listed for this step.
Step 2: IMP => Inosine. IMP + H2O <=> Inosine + Orthophosphate (R01126, EC 3.1.3.5). Catalysed by 5'/3'-nucleotidase: 5'-nucleotidase (Glo7428_0250), 5'-nucleotidase (Glo7428_1265).
Step 3: From the substrate of step 1: AMP => Adenosine. AMP + H2O <=> Adenosine + Orthophosphate (R00183, EC 3.1.3.5). Catalysed by 5'/3'-nucleotidase: 5'-nucleotidase.
Step 4: Adenosine => Inosine. Adenosine + H2O <=> Inosine + Ammonia (R01560, EC 3.5.4.4). Catalysed by adenosine deaminase: Glo7428_3174; purine-nucleoside/S-methyl-5'-thioadenosine phosphorylase / adenosine deaminase: Glo7428_4183.
Step 5: Inosine <=> Hypoxanthine. Inosine + Orthophosphate <=> Hypoxanthine + alpha-D-Ribose 1-phosphate (R01863, EC 2.4.2.1). Catalysed by purine-nucleoside/S-methyl-5'-thioadenosine phosphorylase / adenosine deaminase: Glo7428_4183.
Step 6: Hypoxanthine => Xanthine. Reaction R01768 or R01769. No gene is listed for this step.
Step 7: Xanthine => Urate. Reaction R02103 or R02107. No gene is listed for this step.

Guanine ribonucleotide degradation, GMP => Urate (module M00959, partly present):
Step 1: GMP => Guanosine. GMP + H2O <=> Guanosine + Orthophosphate (R01227, EC 3.1.3.5). Catalysed by 5'/3'-nucleotidase: 5'-nucleotidase.
Step 2: Guanosine <=> Guanine. Guanosine + Orthophosphate <=> Guanine + alpha-D-Ribose 1-phosphate (R02147, EC 2.4.2.1). Catalysed by purine-nucleoside/S-methyl-5'-thioadenosine phosphorylase / adenosine deaminase: Glo7428_4183.
Step 3: Guanine => Xanthine. Guanine + H2O <=> Xanthine + Ammonia (R01676, EC 3.5.4.3). Catalysed by guanine deaminase: Glo7428_0673.
Step 4: Xanthine => Urate. Reaction R02103 or R02107. No gene is listed for this step.

Further reactions:
- D-Ribose 5-phosphate => 5-Phospho-alpha-D-ribose 1-diphosphate. ATP + D-Ribose 5-phosphate <=> AMP + 5-Phospho-alpha-D-ribose 1-diphosphate (R01049, EC 2.7.6.1). Catalysed by ribose-phosphate pyrophosphokinase: Glo7428_4719.
- 1-(5'-Phosphoribosyl)-5-amino-4-imidazolecarboxamide <=> 5-Amino-4-imidazolecarboxyamide. 1-(5'-Phosphoribosyl)-5-amino-4-imidazolecarboxamide + Diphosphate <=> 5-Amino-4-imidazolecarboxyamide + 5-Phospho-alpha-D-ribose 1-diphosphate (R04378, EC 2.4.2.7). Catalysed by adenine phosphoribosyltransferase: Glo7428_1142.
- Adenine => Hypoxanthine. Adenine + H2O <=> Hypoxanthine + Ammonia (R01244, EC 3.5.4.2). Catalysed by adenine deaminase: Glo7428_1968.
- dAMP <=> dADP. ATP + dAMP <=> ADP + dADP (R01547, EC 2.7.4.3). Catalysed by adenylate kinase: Glo7428_0969.
- dADP <=> dATP. ATP + dADP <=> ADP + dATP (R01137, EC 2.7.4.6). Catalysed by nucleoside-diphosphate kinase: Glo7428_0377.
- dAMP <=> Deoxyadenosine. dAMP + H2O <=> Deoxyadenosine + Orthophosphate (R02088, EC 3.1.3.5). Catalysed by 5'/3'-nucleotidase: 5'-nucleotidase.
- Deoxyadenosine => Deoxyinosine. Deoxyadenosine + H2O <=> Deoxyinosine + Ammonia (R02556, EC 3.5.4.4). Catalysed by adenosine deaminase: Glo7428_3174.
- AMP <=> Adenine. AMP + Diphosphate <=> Adenine + 5-Phospho-alpha-D-ribose 1-diphosphate (R00190, EC 2.4.2.7). Catalysed by adenine phosphoribosyltransferase: Glo7428_1142.
- Adenosine <=> Adenine. Adenosine + Orthophosphate <=> Adenine + alpha-D-Ribose 1-phosphate (R01561, EC 2.4.2.1). Catalysed by purine-nucleoside/S-methyl-5'-thioadenosine phosphorylase / adenosine deaminase: Glo7428_4183.
- Xanthosine 5'-phosphate => Xanthosine. Xanthosine 5'-phosphate + H2O <=> Xanthosine + Orthophosphate (R02719, EC 3.1.3.5). Catalysed by 5'/3'-nucleotidase: 5'-nucleotidase.
- (S)-Allantoin <=> (R)(-)-Allantoin (R03925, EC 5.1.99.3). Catalysed by allantoin racemase: Glo7428_1272.
- Urea => HCO3- + Ammonia. Urea + 2 H2O <=> HCO3- + 2 Ammonia (R13420, EC 3.5.1.5). Catalysed by urease subunit alpha: Glo7428_0460; urease subunit beta: Glo7428_3599; urease subunit gamma: Glo7428_3600.
- ADP => P1,P4-Bis(5'-adenosyl)tetraphosphate. ADP + ATP <=> Orthophosphate + P1,P4-Bis(5'-adenosyl)tetraphosphate (R00126, EC 2.7.7.53). Catalysed by sulfate adenylyltransferase (ADP) / ATP adenylyltransferase: Glo7428_0160.
- 3',5'-Cyclic AMP => AMP. 3',5'-Cyclic AMP + H2O <=> AMP (R00191, EC 3.1.4.53). Catalysed by 3',5'-cyclic-AMP phosphodiesterase: Glo7428_1582.
- ATP => dATP. dATP + Thioredoxin disulfide + H2O <=> ATP + Thioredoxin (R02014, EC 1.17.4.2). Catalysed by ribonucleotide reductase, class II: Glo7428_4669.
- dGDP <=> dGTP. ATP + dGDP <=> ADP + dGTP (R01857, EC 2.7.4.6). Catalysed by nucleoside-diphosphate kinase: Glo7428_0377.
- dGTP => dGMP. dGTP + H2O <=> dGMP + Diphosphate (R01855, EC 3.6.1.-). Catalysed by XTP/dITP diphosphohydrolase: Glo7428_3130.
- dGMP <=> Deoxyguanosine. dGMP + H2O <=> Deoxyguanosine + Orthophosphate (R01968, EC 3.1.3.5). Catalysed by 5'/3'-nucleotidase: 5'-nucleotidase.
- dGMP <=> dGDP. ATP + dGMP <=> ADP + dGDP (R02090, EC 2.7.4.8). Catalysed by guanylate kinase: Glo7428_2571.
- N6-Succino-2-amino-2'-deoxyadenylate => dZMP. N6-Succino-2-amino-2'-deoxyadenylate <=> dZMP + Fumarate (R12851, EC 4.3.2.2). Catalysed by adenylosuccinate lyase: Glo7428_0534.
- dZMP => dZDP. dZMP + ATP <=> dZDP + ADP (R12852, EC 2.7.4.8). Catalysed by guanylate kinase: Glo7428_2571.
- dZDP => dZTP. dZDP + ATP <=> dZTP + ADP (R12853, EC 2.7.4.6). Catalysed by nucleoside-diphosphate kinase: Glo7428_0377.
- dGTP => Deoxyguanosine. dGTP + H2O <=> Deoxyguanosine + Triphosphate (R01856, EC 3.1.5.1). Catalysed by dGTPase: Glo7428_1746.
- GTP => Guanosine 3'-diphosphate 5'-triphosphate. ATP + GTP <=> AMP + Guanosine 3'-diphosphate 5'-triphosphate (R00429, EC 2.7.6.5). Catalysed by GTP diphosphokinase / guanosine-3',5'-bis(diphosphate) 3'-diphosphatase: Glo7428_1644.
- Guanosine 3'-diphosphate 5'-triphosphate <=> Guanosine 3',5'-bis(diphosphate). Guanosine 3'-diphosphate 5'-triphosphate + H2O <=> Guanosine 3',5'-bis(diphosphate) + Orthophosphate (R03409, EC 3.6.1.11, 3.6.1.40). Catalysed by exopolyphosphatase / guanosine-5'-triphosphate,3'-diphosphate pyrophosphatase: Glo7428_1713.
- Guanosine 3',5'-bis(diphosphate) <=> GDP. Guanosine 3',5'-bis(diphosphate) + H2O <=> GDP + Diphosphate (R00336, EC 3.1.7.2). Catalysed by GTP diphosphokinase / guanosine-3',5'-bis(diphosphate) 3'-diphosphatase: Glo7428_1644.
- GTP => dGTP. dGTP + Thioredoxin disulfide + H2O <=> GTP + Thioredoxin (R02020, EC 1.17.4.2). Catalysed by ribonucleotide reductase, class II: Glo7428_4669.
- IDP <=> ITP. ATP + IDP <=> ADP + ITP (R00722, EC 2.7.4.6). Catalysed by nucleoside-diphosphate kinase: Glo7428_0377.
- ITP => IMP. ITP + H2O <=> IMP + Diphosphate (R00720, EC 3.6.1.66). Catalysed by XTP/dITP diphosphohydrolase: Glo7428_3130.
- ADP-ribose => D-Ribose 5-phosphate. ADP-ribose + H2O <=> AMP + D-Ribose 5-phosphate (R01054, EC 3.6.1.13, 3.6.1.-). Catalysed by ADP-ribose diphosphatase: Glo7428_1163, Glo7428_3100.
- XTP => Xanthosine 5'-phosphate. XTP + H2O <=> Xanthosine 5'-phosphate + Diphosphate (R02720, EC 3.6.1.66). Catalysed by XTP/dITP diphosphohydrolase: Glo7428_3130.
- dIDP <=> dITP. ATP + dIDP <=> ADP + dITP (R03530, EC 2.7.4.6). Catalysed by nucleoside-diphosphate kinase: Glo7428_0377.
- dITP => 2'-Deoxyinosine 5'-phosphate. dITP + H2O <=> 2'-Deoxyinosine 5'-phosphate + Diphosphate (R03531, EC 3.6.1.66). Catalysed by XTP/dITP diphosphohydrolase: Glo7428_3130.
- 3'-AMP => Adenosine. 3'-AMP + H2O <=> Adenosine + Orthophosphate (R01562, EC 3.1.3.6). Catalysed by 5'/3'-nucleotidase: 5'-nucleotidase.
- Guanosine 3'-phosphate => Guanosine. Guanosine 3'-phosphate + H2O <=> Guanosine + Orthophosphate (R02148, EC 3.1.3.6). Catalysed by 5'/3'-nucleotidase: 5'-nucleotidase.
- Sulfate => Adenylyl sulfate. ATP + Sulfate <=> Diphosphate + Adenylyl sulfate (R00529, EC 2.7.7.4). Catalysed by sulfate adenylyltransferase: Glo7428_3500.
- Adenylyl sulfate => 3'-Phosphoadenylyl sulfate. ATP + Adenylyl sulfate <=> ADP + 3'-Phosphoadenylyl sulfate (R00509, EC 2.7.1.25). Catalysed by adenylylsulfate kinase: Glo7428_0205, Glo7428_1634, Glo7428_4026.
- Adenylyl sulfate => P1,P4-Bis(5'-adenosyl)tetraphosphate. Adenylyl sulfate + ATP <=> Sulfate + P1,P4-Bis(5'-adenosyl)tetraphosphate (R01618, EC 2.7.7.53). Catalysed by sulfate adenylyltransferase (ADP) / ATP adenylyltransferase: Glo7428_0160.

Modules complete in this genome:
- De novo purine biosynthesis, PRPP + glutamine => IMP (M00048)
- Adenine ribonucleotide biosynthesis, IMP => ADP,ATP (M00049)
- Guanine ribonucleotide biosynthesis, IMP => GDP,GTP (M00050)
- PRPP biosynthesis, ribose-5P => PRPP (M00005)
